Glycolysis in Oceanisphaera avium

Class: Carbohydrate degradation. Proteins placed by automatic annotation (unreviewed entries).

Sub-pathway: D-glyceraldehyde 3-phosphate and glycerone phosphate from D-glucose
Step 2 of 4: glucose-6-phosphate isomerase (EC 5.3.1.9). Genes: pgi (CBP12_00590, A0A1Y0CVC5)
  alpha-D-glucose 6-phosphate = beta-D-fructose 6-phosphate [RHEA:11816]
Step 3 of 4: 6-phosphofructokinase (EC 2.7.1.11). Genes: pfkA (CBP12_02560, A0A1Y0CW91)
  beta-D-fructose 6-phosphate + ATP = beta-D-fructose 1,6-bisphosphate + ADP + H(+) [RHEA:16109]
Step 4 of 4: fructose-bisphosphate aldolase (EC 4.1.2.13). Genes: CBP12_01225 (A0A1Y0CVK9)
  beta-D-fructose 1,6-bisphosphate = D-glyceraldehyde 3-phosphate + dihydroxyacetone phosphate [RHEA:14729]

Sub-pathway: D-glyceraldehyde 3-phosphate from glycerone phosphate
Step 1 of 1: triose-phosphate isomerase (EC 5.3.1.1). Genes: tpiA (CBP12_02565, A0A1Y0D0E8)
  D-glyceraldehyde 3-phosphate = dihydroxyacetone phosphate [RHEA:18585]

Sub-pathway: pyruvate from D-glyceraldehyde 3-phosphate
Step 2 of 5: phosphoglycerate kinase (EC 2.7.2.3). Genes: pgk (CBP12_01220, A0A1Y0CVI3)
  (2R)-3-phosphoglycerate + ATP = (2R)-3-phospho-glyceroyl phosphate + ADP [RHEA:14801]
Step 3 of 5: phosphoglycerate mutase (2,3-diphosphoglycerate-dependent) (EC 5.4.2.11); phosphoglycerate mutase (2,3-diphosphoglycerate-independent) (EC 5.4.2.12). Genes: gpmI (CBP12_10900, A0A1Y0D0P3)
  (2R)-2-phosphoglycerate = (2R)-3-phosphoglycerate [RHEA:15901]
Step 4 of 5: phosphopyruvate hydratase (EC 4.2.1.11). Genes: eno (CBP12_12710, A0A1Y0D012)
  (2R)-2-phosphoglycerate = phosphoenolpyruvate + H2O [RHEA:10164]
Step 5 of 5: pyruvate kinase (EC 2.7.1.40). Genes: CBP12_02300 (A0A1Y0CV50)
  pyruvate + ATP = phosphoenolpyruvate + ADP + H(+) [RHEA:18157]
